A KEGG organism pathway
Organism: Adelges cooleyi (spruce gall adelgid) (Eukaryotes > Animals > Insects > other Insecta)
Derived from the reference map by orthology, which does not show that the pathway is active here.

## Interactions and regulation (reference wiring, genes placed by orthology)
Key: -> activation, -| inhibition, => induced expression, =| repressed expression, --- binding, -+- dissociation, ..> indirect effect, -/- lost interaction, ... state change.
ptc -| smo
126834130 [BOI] --- ptc
Smurf -> ptc
Gprk2 -> smo (phosphorylation)
Pka-C1 group (Pka-C1, 126839382 [PKA], 126845430 [PKA], 126846259 [PKA]) -> smo (phosphorylation)
CkIalpha group (CkIalpha, gish, 126843226 [CSNK1A], 126839357 [CSNK1G], 126847691 [CSNK1G]) -> smo (phosphorylation)

## Genes
126834155: glycogen synthase kinase-3-like isoform X1 [K03083; EC 2.7.11.26]
SkpA (126838142): S-phase kinase-associated protein 1 [K03094]
Cul1 (126838809): cullin 1 [K03347]
126836636: RING-box protein 1A [K03868; EC 2.3.2.32]
126840653: RING-box protein 1A-like [K03868; EC 2.3.2.32]
126833840: cullin-3-B-like [K03869]
126834593: cullin-3-B-like [K03869]
126836571: cullin-3-like [K03869]
126836839: cullin-3-B-like [K03869]
126839845: LOW QUALITY PROTEIN: cullin-3-B-like [K03869]
126842183: cullin-3-B-like [K03869]
126845385: cullin-3-like [K03869]
126839382: cAMP-dependent protein kinase catalytic subunit alpha-like [K04345; EC 2.7.11.11]
Pka-C1 (126843555): cAMP-dependent protein kinase catalytic subunit 1 [K04345; EC 2.7.11.11]
126845430: cAMP-dependent protein kinase catalytic subunit alpha-like [K04345; EC 2.7.11.11]
126846259: cAMP-dependent protein kinase catalytic subunit alpha-like [K04345; EC 2.7.11.11]
Smurf (126834285): E3 ubiquitin-protein ligase SMURF2 isoform X1 [K04678; EC 2.3.2.26]
ptc (126840375): patched 1 [K06225]
smo (126835988): smoothened [K06226]
Su(fu) (126833188): suppressor of fused [K06229]
Gprk2 (126843537): G protein-coupled receptor kinase 2 [K08291; EC 2.7.11.16]
CkIalpha (126839219): casein kinase I [K08957; EC 2.7.11.1]
126843226: casein kinase I-like [K08957; EC 2.7.11.1]
126839357: casein kinase I-like [K08958; EC 2.7.11.1]
gish (126842787): casein kinase I isoform X1 [K08958; EC 2.7.11.1]
126847691: casein kinase I-like [K08958; EC 2.7.11.1]
126836994: homeobox protein engrailed [K09319]
rdx (126833472): speckle-type POZ protein [K10523]
126834130: brother of ihog [K20245]
rasp (126834004): protein-cysteine N-palmitoyltransferase HHAT [K24678; EC 2.3.1.-]
disp (126839202): protein dispatched 1 [K24680]

This pathway is Hedgehog signaling pathway - fly - Adelges cooleyi (spruce gall adelgid).
KEGG pathway acoo04341
Class: Environmental Information Processing > Signal transduction
